One subsystem of ecModel_batch (Yeast-Species-GEMs, ec_Dekkera_bruxellensis_GEM), a genome-scale metabolic model of Brettanomyces bruxellensis: 30 reactions and 19 genes.

reaction | equation | compartment | EC | gene rule | PMID
D-sorbitol dehydrogenase (D-fructose producing) | D-glucitol + NAD => D-fructose + H+ + NADH | cytoplasm | 1.1.1.14 | SOR2 [YDL246C] or SOR1 [A0A3F2Y0I6_DEKBR] | -
hexokinase (D-fructose:ATP) (arm) | ATP + D-fructose => pmet_r_0533 | cytoplasm | - | YLR446W [A0A3F2YAF6_DEKBR] or HXK1 [YFR053C] or HXK2 [A0A3F2Y4Q4_DEKBR] | -
hexokinase (D-fructose:ATP) (No1) | pmet_r_0533 + 3.1222e-08 prot_A0A3F2YAF6 => ADP + D-fructose 6-phosphate + H+ | cytoplasm | - | YLR446W [A0A3F2YAF6_DEKBR] | -
6-phosphofructo-2-kinase | ATP + D-fructose 6-phosphate => ADP + beta-D-fructose 2,6-bisphosphate + H+ | cytoplasm | 2.7.1.105 | PFK26 [A0A3F2Y2V0_DEKBR] or PFK27 [A0A3F2Y4R1_DEKBR] | -
fructose-2,6-bisphosphate 2-phosphatase | beta-D-fructose 2,6-bisphosphate + H2O => D-fructose 6-phosphate + phosphate | cytoplasm | 3.1.3.46 | YLR345W [A0A3F2XWT5_DEKBR] or FBP26 [A0A3F2Y6E3_DEKBR] | -
phosphofructokinase (No1) | ATP + D-fructose 6-phosphate + 7.7809e-07 prot_A0A3F2XXQ1 => ADP + D-fructose 1,6-bisphosphate + H+ | cytoplasm | - | PFK1 [A0A3F2XXQ1_DEKBR] | -
fructose-bisphosphatase | D-fructose 1,6-bisphosphate + H2O => D-fructose 6-phosphate + phosphate | cytoplasm | 3.1.3.11 | FBP1 [A0A3F2Y290_DEKBR] | -
mannose-6-phosphate isomerase (reversible) (No1) | D-fructose 6-phosphate + 1.9701e-06 prot_A0A3F2Y9P9 => D-mannose 6-phosphate | cytoplasm | - | PMI40 [A0A3F2Y9P9_DEKBR] | -
mannose-6-phosphate isomerase (No1) | D-mannose 6-phosphate + 1.1795e-08 prot_A0A3F2Y9P9 => D-fructose 6-phosphate | cytoplasm | - | PMI40 [A0A3F2Y9P9_DEKBR] | -
phosphomannomutase (reversible) (No1) | D-mannose 6-phosphate + 2.0591e-06 prot_A0A3F2Y282 => D-mannose 1-phosphate | cytoplasm | - | SEC53 [A0A3F2Y282_DEKBR] | -
mannose-1-phosphate guanylyltransferase | D-mannose 1-phosphate + GTP + H+ => diphosphate + GDP-alpha-D-mannose | cytoplasm | 2.7.7.13 | PSA1 [A0A3F2Y7A7_DEKBR] | -
phosphomannomutase (No1) | D-mannose 1-phosphate + 6.3131e-05 prot_A0A3F2Y282 => D-mannose 6-phosphate | cytoplasm | - | SEC53 [A0A3F2Y282_DEKBR] | -
fructose-bisphosphate aldolase (No1) | D-fructose 1,6-bisphosphate + 4.3066e-06 prot_A0A3F2Y9V2 => dihydroxyacetone phosphate + glyceraldehyde 3-phosphate | cytoplasm | - | FBA1 [A0A3F2Y9V2_DEKBR] | -
triose-phosphate isomerase (No1) | dihydroxyacetone phosphate + 3.4722e-07 prot_A0A3F2Y7F9 => glyceraldehyde 3-phosphate | cytoplasm | - | TPI1 [A0A3F2Y7F9_DEKBR] | -
fructose-bisphosphate aldolase (reversible) (No1) | dihydroxyacetone phosphate + glyceraldehyde 3-phosphate + 0.13889 prot_A0A3F2Y9V2 => D-fructose 1,6-bisphosphate | cytoplasm | - | FBA1 [A0A3F2Y9V2_DEKBR] | -
triose-phosphate isomerase (reversible) (No1) | glyceraldehyde 3-phosphate + 1.7944e-10 prot_A0A3F2Y7F9 => dihydroxyacetone phosphate | cytoplasm | - | TPI1 [A0A3F2Y7F9_DEKBR] | -
D-fructose 1-phosphate D-glyceraldehyde-3-phosphate-lyase (reversible) (No1) | D-glyceraldehyde + dihydroxyacetone phosphate + 0.13889 prot_A0A3F2Y9V2 => D-fructose 1-phosphate | cytoplasm | - | FBA1 [A0A3F2Y9V2_DEKBR] | -
D-fructose 1-phosphate D-glyceraldehyde-3-phosphate-lyase (No1) | D-fructose 1-phosphate + 4.5687e-05 prot_A0A3F2Y9V2 => D-glyceraldehyde + dihydroxyacetone phosphate | cytoplasm | - | FBA1 [A0A3F2Y9V2_DEKBR] | -
sedoheptulose 1,7-bisphosphate D-glyceraldehyde-3-phosphate-lyase (reversible) (No1) | D-erythrose 4-phosphate + dihydroxyacetone phosphate + 0.13889 prot_A0A3F2Y9V2 => sedoheptulose 1,7-bisphosphate | cytoplasm | - | FBA1 [A0A3F2Y9V2_DEKBR] | -
sedoheptulose 1,7-bisphosphate D-glyceraldehyde-3-phosphate-lyase (No1) | sedoheptulose 1,7-bisphosphate + 0.092593 prot_A0A3F2Y9V2 => D-erythrose 4-phosphate + dihydroxyacetone phosphate | cytoplasm | - | FBA1 [A0A3F2Y9V2_DEKBR] | -
hexokinase (D-fructose:ATP) (No2) | pmet_r_0533 + 3.1222e-08 prot_A0A3F2Y4Q4 => ADP + D-fructose 6-phosphate + H+ | cytoplasm | - | HXK2 [A0A3F2Y4Q4_DEKBR] | -
dihydroxyacetone kinase | ATP + glycerone => ADP + dihydroxyacetone phosphate + H+ | cytoplasm | 2.7.1.28, 2.7.1.29 | DAK2 [A0A3F2Y8L1_DEKBR] or DAK1 [YML070W] | -
L-sorbitol dehydrogenase (L-sorbose-producing) | L-glucitol + NAD => H+ + L-sorbose + NADH | cytoplasm | 1.1.1.14 | SOR1 [A0A3F2Y0I6_DEKBR] | -
hexokinase (D-glucose:ATP) (arm) | ATP + D-glucose => pmet_r_0534 | cytoplasm | - | YLR446W [A0A3F2YAF6_DEKBR] or GLK1 [YCL040W] or HXK1 [YFR053C] or HXK2 [A0A3F2Y4Q4_DEKBR] | -
hexokinase (D-glucose:ATP) (No1) | 1.8618e-07 prot_A0A3F2YAF6 + pmet_r_0534 => ADP + D-glucose 6-phosphate + H+ | cytoplasm | - | YLR446W [A0A3F2YAF6_DEKBR] | -
hexokinase (D-glucose:ATP) (No2) | 1.8618e-07 prot_A0A3F2Y4Q4 + pmet_r_0534 => ADP + D-glucose 6-phosphate + H+ | cytoplasm | - | - | -
hexokinase (D-mannose:ATP) (arm) | ATP + D-mannose => pmet_r_0535 | cytoplasm | - | YLR446W [A0A3F2YAF6_DEKBR] or HXK1 [YFR053C] or HXK2 [A0A3F2Y4Q4_DEKBR] | -
hexokinase (D-mannose:ATP) (No1) | 1.8618e-07 prot_A0A3F2YAF6 + pmet_r_0535 => ADP + D-mannose 6-phosphate + H+ | cytoplasm | - | YLR446W [A0A3F2YAF6_DEKBR] | -
hexokinase (D-mannose:ATP) (No2) | 1.8618e-07 prot_A0A3F2Y4Q4 + pmet_r_0535 => ADP + D-mannose 6-phosphate + H+ | cytoplasm | - | HXK2 [A0A3F2Y4Q4_DEKBR] | -
phosphofructokinase (s7p) (No1) | ATP + sedoheptulose 7-phosphate + 7.7809e-07 prot_A0A3F2XXQ1 => ADP + H+ + sedoheptulose 1,7-bisphosphate | cytoplasm | - | PFK1 [A0A3F2XXQ1_DEKBR] | -

Genes: PFK26, PFK27, SOR2, SOR1, DAK2, DAK1, YLR345W, FBP26, FBP1, PSA1, FBA1, YLR446W, HXK1, HXK2, GLK1, PMI40, PFK1, SEC53, TPI1

Subsystem: Fructose and mannose metabolism